# Carbohydrate metabolism > starch metabolism > biosynthesis > ADP-glucose pyrophosphorylase complex

Organism: Solanum lycopersicum
Source: MapMan bin assignment (MapMan store resource 539)

Carbohydrate metabolism > starch metabolism > biosynthesis > ADP-glucose pyrophosphorylase complex > large subunit APL (3):
- AGP-S2 (ADP-glucose pyrophosphorylase large subunit)
- AgpL1 (ADP-glucose pyrophosphorylase large subunit)
- agpL3 (ADP-glucose pyrophosphorylase large subunit)

Carbohydrate metabolism > starch metabolism > biosynthesis > ADP-glucose pyrophosphorylase complex > small subunit APS (2):
- Solyc12g011120
- LOC543968 (ADP-glucose pyrophosphorylase small subunit)

Identifier: 3.2.2.3
Parent bin: Carbohydrate metabolism > starch metabolism > biosynthesis
Child terms with annotated genes: Carbohydrate metabolism > starch metabolism > biosynthesis > ADP-glucose pyrophosphorylase complex > large subunit APL (3); Carbohydrate metabolism > starch metabolism > biosynthesis > ADP-glucose pyrophosphorylase complex > small subunit APS (2)
